One subsystem of AGORA2 Bacillus pseudofirmus OF4, a genome-scale metabolic model of Bacillus pseudofirmus OF4, version 2.01: 13 reactions and 12 genes.

1. Fucokinase, EC 2.7.1.52
   ATP + L-fucose → ADP + L-Fucose 1-phosphate + proton  (cytosol)
   Genes: g.1270.peg.1315

2. Hexokinase (D-Mannose:ATP), EC 2.7.1.1, 2.7.1.7
   ATP + D-Mannose → ADP + proton + D-Mannose 6-phosphate  (cytosol)

3. Mannose-6-Phosphate Isomerase, EC 5.3.1.8
   D-Mannose 6-phosphate ⇌ D-Fructose 6-phosphate  (cytosol)
   Genes: g.1270.peg.2932

4. mannitol-1-phosphate 5-dehydrogenase, EC 1.1.1.17
   D-Mannitol 1-phosphate + Nicotinamide adenine dinucleotide ⇌ D-Fructose 6-phosphate + proton + Nicotinamide adenine dinucleotide - reduced  (cytosol)
   Genes: g.1270.peg.4205 or g.1270.peg.4205

5. UTP:D-Fructose-6-Phosphate 1-Phosphotransferase
   D-Fructose 6-phosphate + UTP → D-Fructose 1,6-bisphosphate + proton + UDP  (cytosol)
   Genes: g.1270.peg.4197

6. Phosphomannomutase, EC 5.4.2.8
   D-Mannose 1-phosphate ⇌ D-Mannose 6-phosphate  (cytosol)
   Genes: g.1270.peg.1008 or g.1270.peg.1993

7. mannose-1-phosphate guanylyltransferase, EC 2.7.7.13
   GTP + proton + D-Mannose 1-phosphate → GDP-alpha-D-mannose(2-) + Diphosphate  (cytosol)
   Genes: g.1270.peg.1993 or g.1270.peg.1993

8. D-Sorbitol Dehydrogenase (D-Fructose Producing), EC 1.1.1.14, 1.1.1.15
   Nicotinamide adenine dinucleotide + D-glucitol → D-Fructose + proton + Nicotinamide adenine dinucleotide - reduced  (cytosol)
   Genes: g.1270.peg.3255

9. Hexokinase (D-Fructose:ATP), EC 2.7.1.1, 2.7.1.4
   ATP + D-Fructose → ADP + D-Fructose 6-phosphate + proton  (cytosol)
   Genes: g.1270.peg.2689

10. Ketohexokinase, EC 2.7.1.3
   ATP + D-Fructose → ADP + D-Fructose 1-phosphate + proton  (cytosol)
   Genes: g.1270.peg.3198

11. D-Fructose 1-Phosphate D-Glyceraldehyde-3-Phosphate-Lyase, EC 4.1.2.13
   D-Fructose 1-phosphate ⇌ Dihydroxyacetone phosphate + D-Glyceraldehyde  (cytosol)
   Genes: g.1270.peg.165

12. Triokinase, EC 2.7.1.28
   ATP + D-Glyceraldehyde → ADP + Glyceraldehyde 3-phosphate + proton  (cytosol)
   Genes: g.1270.peg.353

13. xylose isomerase, EC 5.3.1.5
   D-glucose ⇌ D-Fructose  (cytosol)
   Genes: g.1270.peg.4154

Subsystem: Fructose and mannose metabolism